FMN biosynthesis in Trichoderma citrinoviride

Class: Cofactor biosynthesis. Proteins placed by automatic annotation (unreviewed entries).

Sub-pathway: FMN from riboflavin (ATP route)
Step 1 of 1: riboflavin kinase (EC 2.7.1.26). Genes: BBK36DRAFT_1118937 (A0A2T4B9X1), BBK36DRAFT_1139034 (A0A2T4BI02)
  riboflavin + ATP = FMN + ADP + H(+) [RHEA:14357]
